# Lipid metabolism > sphingolipid biosynthesis > ketosphinganine reductase (TSC10)

Organism: Dioscorea dumetorum
Source: MapMan bin assignment (PLAZA 5.0)

Genes assigned to this bin (1):
- DDU612G0082

Identifier: 5.4.3
Parent bin: Lipid metabolism > sphingolipid biosynthesis
